Pathway: ABC transporters - Spiroplasma ixodetis
KEGG pathway sixo02010
Organism: Spiroplasma ixodetis (Prokaryotes > Bacteria > Mycoplasmatota > Spiroplasma)
The steps and any description are KEGG's general ones. This genome's genes are matched to them by orthology.
Only part of this genome's gene assignments is listed here.
Class: Environmental Information Processing > Membrane transport

The ATP-binding cassette (ABC) transporters form one of the largest known protein families, and are widespread in bacteria, archaea, and eukaryotes. They couple ATP hydrolysis to active transport of a wide variety of substrates such as ions, sugars, lipids, sterols, peptides, proteins, and drugs. The structure of a prokaryotic ABC transporter usually consists of three components; typically two integral membrane proteins each having six transmembrane segments, two peripheral proteins that bind and hydrolyze ATP, and a periplasmic (or lipoprotein) substrate-binding protein. Many of the genes for the three components form operons as in fact observed in many bacterial and archaeal genomes. On the other hand, in a typical eukaryotic ABC transporter, the membrane spanning protein and the ATP-binding protein are fused, forming a multi-domain protein with the membrane-spanning domain (MSD) and the nucleotide-binding domain (NBD).

Interactions and regulation (reference wiring, genes placed by orthology):
Key: -> activation, -| inhibition, => induced expression, =| repressed expression, --- binding, -+- dissociation, ..> indirect effect, -/- lost interaction, ... state change.
Orthophosphate is linked to pstB (relation type not given)
Spermidine/Putrescine is linked to potA (relation type not given)
Adenosine/Inosine/Uridine is linked to rbsA (relation type not given)
Biotin is linked to SHM_25750 [ecfA1] (relation type not given)

Genes:
pstB (SHM_10850): phosphate transport system ATP-binding protein [K02036; EC 7.3.2.1]
potA (SHM_17570): spermidine/putrescine transport system ATP-binding protein [K11072; EC 7.6.2.11]
SHM_25750: energy-coupling factor transport system ATP-binding protein [K16786; EC 7.-.-.-]
rbsA (SHM_03610): general nucleoside transport system ATP-binding protein [K23537]
